Glycogen biosynthesis in Thioalbus denitrificans

Class: Glycan biosynthesis. Proteins placed by automatic annotation (unreviewed entries).

Member: glucose-1-phosphate adenylyltransferase (EC 2.7.7.27). Genes: glgC (DFQ59_1017, A0A369CF78), glgC (DFQ59_102286, A0A369CFC2)
  alpha-D-glucose 1-phosphate + ATP + H(+) = ADP-alpha-D-glucose + diphosphate [RHEA:12120]
Member: starch synthase (EC 2.4.1.21). Genes: glgA (DFQ59_101877, A0A369CHL2)
  [(1->4)-alpha-D-glucosyl](n) + ADP-alpha-D-glucose = [(1->4)-alpha-D-glucosyl](n+1) + ADP + H(+) [RHEA:18189]
Other members. Genes: glgB (DFQ59_11365, A0A369BTJ8), glgB (DFQ59_102285, A0A369CHJ1)
